L-threonine biosynthesis in Campylobacter portucalensis

Class: Amino-acid biosynthesis. Proteins placed by automatic annotation (unreviewed entries).

Sub-pathway: L-threonine from L-aspartate
Step 1 of 5: aspartate kinase (EC 2.7.2.4). Genes: F1B92_07380 (A0A6L5WID5)
  L-aspartate + ATP = 4-phospho-L-aspartate + ADP [RHEA:23776]
Step 2 of 5: aspartate-semialdehyde dehydrogenase (EC 1.2.1.11). Genes: asd (F1B92_00985, A0A6L5WHA0)
  L-aspartate 4-semialdehyde + phosphate + NADP(+) = 4-phospho-L-aspartate + NADPH + H(+) [RHEA:24284]
Step 3 of 5: homoserine dehydrogenase (EC 1.1.1.3). Genes: F1B92_00520 (A0A6L5WI54)
  L-homoserine + NADP(+) = L-aspartate 4-semialdehyde + NADPH + H(+) [RHEA:15761]
Step 4 of 5: homoserine kinase (EC 2.7.1.39). Genes: thrB (F1B92_01260, A0A6L5WFR3)
  L-homoserine + ATP = O-phospho-L-homoserine + ADP + H(+) [RHEA:13985]
Step 5 of 5: threonine synthase (EC 4.2.3.1). Genes: F1B92_05365 (A0A6L5WHB2)
  O-phospho-L-homoserine + H2O = L-threonine + phosphate [RHEA:10840]
